Chlorocyclohexane and chlorobenzene degradation - Nocardia sp. CS682
KEGG pathway noz00361
Organism: Nocardia sp. CS682 (Prokaryotes > Bacteria > Actinomycetota > Nocardia)
Genes are placed on KEGG's reference pathway by orthology. The organism may not use every step.
Class: Metabolism > Xenobiotics biodegradation and metabolism

Reactions
* 1,3,4,6-Tetrachloro-1,4-cyclohexadiene => 2,4,5-Trichloro-2,5-cyclohexadiene-1-ol. 1,3,4,6-Tetrachloro-1,4-cyclohexadiene + H2O <=> 2,4,5-Trichloro-2,5-cyclohexadiene-1-ol + Hydrochloric acid (R05369, EC 3.8.1.5). Catalysed by haloalkane dehalogenase: DMB37_00515, DMB37_27530.
* 2,4,5-Trichloro-2,5-cyclohexadiene-1-ol => 2,5-Dichloro-2,5-cyclohexadiene-1,4-diol. 2,4,5-Trichloro-2,5-cyclohexadiene-1-ol + H2O <=> 2,5-Dichloro-2,5-cyclohexadiene-1,4-diol + Hydrochloric acid (R05370, EC 3.8.1.5). Catalysed by haloalkane dehalogenase: DMB37_00515, DMB37_27530.
* 2,5-Dichloro-carboxymethylenebut-2-en-4-olide => 2,5-Dichloro-4-oxohex-2-enedioate. 2,5-Dichloro-carboxymethylenebut-2-en-4-olide + H2O <=> 2,5-Dichloro-4-oxohex-2-enedioate (R06835, EC 3.1.1.45). Catalysed by carboxymethylenebutenolidase: DMB37_01570.
* Chloroacetic acid => Glycolate. Chloroacetic acid + H2O <=> Glycolate + Hydrochloric acid (R05287, EC 3.8.1.3). Catalysed by haloacetate dehalogenase: DMB37_01465, DMB37_24875.
* cis-2-Chloro-4-carboxymethylenebut-2-en-1,4-olide => 2-Chloromaleylacetate. cis-2-Chloro-4-carboxymethylenebut-2-en-1,4-olide + H2O <=> 2-Chloromaleylacetate (R05511, EC 3.1.1.45). Catalysed by carboxymethylenebutenolidase: DMB37_01570.
* trans-4-Carboxymethylenebut-2-en-4-olide => 2-Maleylacetate. trans-4-Carboxymethylenebut-2-en-4-olide + H2O <=> 2-Maleylacetate (R06838, EC 3.1.1.45). Catalysed by carboxymethylenebutenolidase: DMB37_01570.
* cis-4-Carboxymethylenebut-2-en-4-olide => 2-Maleylacetate. cis-4-Carboxymethylenebut-2-en-4-olide + H2O <=> 2-Maleylacetate (R03893, EC 3.1.1.45). Catalysed by carboxymethylenebutenolidase: DMB37_01570.
* Protoanemonin => cis-Acetylacrylate. Protoanemonin + H2O <=> cis-Acetylacrylate (R05510, EC 3.1.1.45). Catalysed by carboxymethylenebutenolidase: DMB37_01570.
* beta-1,2,3,4,5,6-Hexachlorocyclohexane => beta-2,3,4,5,6-Pentachlorocyclohexanol. beta-1,2,3,4,5,6-Hexachlorocyclohexane + H2O <=> beta-2,3,4,5,6-Pentachlorocyclohexanol + Hydrochloric acid (R07669, EC 3.8.1.5). Catalysed by haloalkane dehalogenase: DMB37_00515, DMB37_27530.
* beta-2,3,4,5,6-Pentachlorocyclohexanol => beta-2,3,5,6-Tetrachloro-1,4-cyclohexanediol. beta-2,3,4,5,6-Pentachlorocyclohexanol + H2O <=> beta-2,3,5,6-Tetrachloro-1,4-cyclohexanediol + Hydrochloric acid (R07670, EC 3.8.1.5). Catalysed by haloalkane dehalogenase: DMB37_00515, DMB37_27530.
* 2,3,5-Trichlorodienelactone => 2,3,5-Trichloromaleylacetate. 2,3,5-Trichlorodienelactone + H2O <=> 2,3,5-Trichloromaleylacetate (R09136, EC 3.1.1.45). Catalysed by carboxymethylenebutenolidase: DMB37_01570.
